Organism: Mus musculus

Inferred computationally, by protein orthology, from the curated human pathway; names of forms and residue numbers follow that pathway's proteins.

Steps:

Step 1. Caspase-8 processing within TLR4 complex
Inputs: activated TLR4:TRIF:RIP1:FADD:pro-caspase-8 [endosome membrane]
Outputs: activated TLR4:TRIF:RIP1:FADD [endosome membrane] + active caspase-8 [cytosol]
Enzyme or catalyst: activated TLR4:TRIF:RIP1:FADD:pro-caspase-8 [endosome membrane], cysteine-type endopeptidase activity (active unit: CASP8(1-479)) (EC 3.4.22.-)
Where:
  activated TLR4:TRIF:RIP1:FADD:pro-caspase-8 = complex of TICAM1:TRAM:TLR4:LY96:LPS:CD14, 2 RIPK1, 2 FADD, 2 CASP8(1-479)
  TICAM1:TRAM:TLR4:LY96:LPS:CD14 = complex of TRAM:TLR4:LY96:LPS:CD14, 2 TICAM1
  TRAM:TLR4:LY96:LPS:CD14 = complex of 2 phospho-Ticam2, TLR4:LY96:LPS:CD14
  phospho-Ticam2: with N-myristoylglycine at 2, O-phospho-L-serine at 16
  TLR4:LY96:LPS:CD14 = complex of 2 GPIN-CD14(20-345), 2 LPS, 2 TLR4:LY96
  GPIN-CD14(20-345): with N-asparaginyl-glycosylphosphatidylinositolethanolamine at 345
  LPS = lipopolysaccharide
  TLR4:LY96 = complex of LY96, TLR4
  activated TLR4:TRIF:RIP1:FADD = complex of TICAM1:TRAM:TLR4:LY96:LPS:CD14, 2 RIPK1, 2 FADD
  active caspase-8 = complex of 2 Caspase-8 dimer
  Caspase-8 dimer = complex of CASP8(385-479), CASP8(217-374)
References, PMID: 12620240, 12181749, 21737330, 19278658, 20308068, 15814722
Follows, from another pathway: TLR4-induced ripoptosome assembly
Leads on, in another pathway, to: CASP8 cleaves N4BP1 at D424, D490; Caspase mediated cleavage of vimentin at IDVD (259); Translocation of active caspase-8 to the mitochondrial membrane; Caspase-mediated cleavage of plectin-1

Genes (sub-pathways included) (15): Casp8, Cd14, Cflar, Fadd, Fas, Fasl, Ly96, Ripk1, Ticam1, Ticam2, Tlr4, Tnfrsf10b, Tnfsf10, Tradd, Traf2

These steps make up the pathway: Ligand-dependent caspase activation
Reactome R-MMU-140534; GO: positive regulation of endopeptidase activity (GO:0010950)

Parent pathway: Caspase activation via extrinsic apoptotic signalling pathway
Contains the pathways:
- Regulation by c-FLIP
- Dimerization of procaspase-8

References, PMID: 12620240, 19851329, 12620239, 20308068, 14644197